# Biosynthesis of various plant secondary metabolites - Cellulophaga omnivescoria
KEGG pathway comn00999
Organism: Cellulophaga omnivescoria (Prokaryotes > Bacteria > Bacteroidota > Cellulophaga)
Genes are placed on KEGG's reference pathway by orthology. The organism may not use every step.
Only part of this genome's gene assignments is listed here.
Class: Metabolism > Biosynthesis of other secondary metabolites

[Reactions]
- L-Methionine => S-Adenosyl-L-methionine. Orthophosphate + Diphosphate + S-Adenosyl-L-methionine <=> ATP + L-Methionine + H2O (R00177, EC 2.5.1.6). Catalysed by S-adenosylmethionine synthetase: metK (PBN93_09750).
- cis-beta-D-Glucosyl-2-hydroxycinnamate => cis-2-Hydroxycinnamate. cis-beta-D-Glucosyl-2-hydroxycinnamate + H2O <=> cis-2-Hydroxycinnamate + D-Glucose (R04998, EC 3.2.1.21). Catalysed by beta-glucosidase: bglX (PBN93_06275), bglX (PBN93_16020).
